L-lysine biosynthesis via DAP pathway in Mesorhizobium neociceri

Class: Amino-acid biosynthesis. Proteins placed by automatic annotation (unreviewed entries).

Sub-pathway: (S)-tetrahydrodipicolinate from L-aspartate
Step 1 of 4: aspartate kinase (EC 2.7.2.4). Genes: H0241_33225 (A0A838BEQ2)
  L-aspartate + ATP = 4-phospho-L-aspartate + ADP [RHEA:23776]
Step 2 of 4: aspartate-semialdehyde dehydrogenase (EC 1.2.1.11). Genes: asd (H0241_25660, A0A838BBG2)
  L-aspartate 4-semialdehyde + phosphate + NADP(+) = 4-phospho-L-aspartate + NADPH + H(+) [RHEA:24284]
Step 3 of 4: 4-hydroxy-tetrahydrodipicolinate synthase (EC 4.3.3.7). Genes: dapA (H0241_17705, A0A838B6P1)
  L-aspartate 4-semialdehyde + pyruvate = (2S,4S)-4-hydroxy-2,3,4,5-tetrahydrodipicolinate + H2O + H(+) [RHEA:34171]
Step 4 of 4: 4-hydroxy-tetrahydrodipicolinate reductase (EC 1.17.1.8). Genes: dapB (H0241_18685, A0A838B8I1), dapB (H0241_22080, A0A838BBE0)
  (S)-2,3,4,5-tetrahydrodipicolinate + NAD(+) + H2O = (2S,4S)-4-hydroxy-2,3,4,5-tetrahydrodipicolinate + NADH + H(+) [RHEA:35323]
  (S)-2,3,4,5-tetrahydrodipicolinate + NADP(+) + H2O = (2S,4S)-4-hydroxy-2,3,4,5-tetrahydrodipicolinate + NADPH + H(+) [RHEA:35331]

Sub-pathway: LL-2,6-diaminopimelate from (S)-tetrahydrodipicolinate (succinylase route)
Step 1 of 3: 2,3,4,5-tetrahydropyridine-2,6-dicarboxylate N-succinyltransferase (EC 2.3.1.117). Genes: dapD (H0241_21450, A0A838BA31)
  (S)-2,3,4,5-tetrahydrodipicolinate + succinyl-CoA + H2O = (S)-2-succinylamino-6-oxoheptanedioate + CoA [RHEA:17325]
Step 3 of 3: succinyl-diaminopimelate desuccinylase (EC 3.5.1.18). Genes: dapE (H0241_21475, A0A838B875)
  N-succinyl-(2S,6S)-2,6-diaminopimelate + H2O = (2S,6S)-2,6-diaminopimelate + succinate [RHEA:22608]

Sub-pathway: DL-2,6-diaminopimelate from LL-2,6-diaminopimelate
Step 1 of 1: diaminopimelate epimerase (EC 5.1.1.7). Genes: dapF (H0241_34555, A0A838BFF7)
  (2S,6S)-2,6-diaminopimelate = meso-2,6-diaminopimelate [RHEA:15393]

Sub-pathway: L-lysine from DL-2,6-diaminopimelate
Step 1 of 1: diaminopimelate decarboxylase (EC 4.1.1.20). Genes: lysA (H0241_32270, A0A838BEY0)
  meso-2,6-diaminopimelate + H(+) = L-lysine + CO2 [RHEA:15101]
